# Two-component system - Halomonas piscis
KEGG pathway hpis02020
Organism: Halomonas piscis (Prokaryotes > Bacteria > other Gammaproteobacteria > Halomonas)
Derived from the reference map by orthology, which does not show that the pathway is active here.
Class: Environmental Information Processing > Signal transduction

Interactions and regulation (reference wiring, genes placed by orthology)
  Key: -> activation, -| inhibition, => induced expression, =| repressed expression, --- binding, -+- dissociation, ..> indirect effect, -/- lost interaction, ... state change.
  Orthophosphate is linked to phoR/P1P91_01390 [phoR] (relation type not given)
  phoR/P1P91_01390 [phoR] -> phoB; P1P91_08930 [phoB1] (phosphorylation)
  P1P91_08930 [phoB1] => P1P91_00915 [phoD]
  Nitrate/Nitrite is linked to P1P91_09180 [narX] (relation type not given)
  P1P91_09180 [narX] -> narL (phosphorylation)
  narL => P1P91_09160 [narG]; narH; narJ; narI
  P1P91_12845 [rstB] -> P1P91_12850 [rstA] (phosphorylation)
  P1P91_12330 [baeS] -> P1P91_12335 [baeR] (phosphorylation)
  L-Noradrenaline/L-Adrenaline -> P1P91_01100 [qseC]/P1P91_04030 [qseC]/P1P91_06065 [qseC]
  P1P91_01100 [qseC]/P1P91_04030 [qseC]/P1P91_06065 [qseC] -> P1P91_01095 [qseB]/P1P91_04025 [qseB]/P1P91_06060 [qseB] (phosphorylation)
  Succinate/(S)-Malate/L-Aspartate is linked to P1P91_14360 [dctB] (relation type not given)
  P1P91_14360 [dctB] -> P1P91_14365 [dctD] (phosphorylation)
  P1P91_06890 [rpoN] => P1P91_08800 [pilA]
  L-Noradrenaline/L-Adrenaline is linked to P1P91_01100 [qseC]/P1P91_04030 [qseC]/P1P91_06065 [qseC] (relation type not given)
  P1P91_08645 [regB] -> P1P91_08650 [regA] (phosphorylation)
  P1P91_08650 [regA] => petA; P1P91_07005 [CYTB]; P1P91_07010 [CYC1]; ccoN/P1P91_06660 [ccoN]; ccoO/P1P91_06655 [ccoO]; P1P91_12475 [ccoQ]; ccoP; P1P91_14215 [cydA]; P1P91_14220 [cydB]

Genes
  phoR (P1P91_01005): phosphate regulon sensor histidine kinase PhoR [K07636; EC 2.7.13.3]
  P1P91_01390: phosphate regulon sensor protein PhoR [K07636; EC 2.7.13.3]
  phoB (P1P91_01010): phosphate regulon transcriptional regulator PhoB [K07657]
  phoB (P1P91_01385): phosphate regulon transcriptional regulator PhoB [K07657]
  P1P91_08930: response regulator [K07658]
  P1P91_00915: alkaline phosphatase D family protein [K01113; EC 3.1.3.1]
  P1P91_00760: PstS family phosphate ABC transporter substrate-binding protein [K02040]
  P1P91_12845: ATP-binding protein [K07639; EC 2.7.13.3]
  P1P91_12850: winged helix-turn-helix domain-containing protein [K07661]
  P1P91_07430: DegQ family serine endoprotease [K04771; EC 3.4.21.107]
  P1P91_12330: ATP-binding protein [K07642; EC 2.7.13.3]
  P1P91_12335: response regulator [K07664]
  P1P91_01100: ATP-binding protein [K07645; EC 2.7.13.3]
  P1P91_04030: sensor histidine kinase N-terminal domain-containing protein [K07645; EC 2.7.13.3]
  P1P91_06065: ATP-binding protein [K07645; EC 2.7.13.3]
  P1P91_01095: response regulator transcription factor [K07666]
  P1P91_04025: response regulator [K07666]
  P1P91_06060: response regulator [K07666]
  torC (P1P91_03335): pentaheme c-type cytochrome TorC [K03532]
  P1P91_03820: NapC/NirT family cytochrome c [K03532]
  torA (P1P91_03340): trimethylamine-N-oxide reductase TorA [K07811; EC 1.7.2.3]
  P1P91_14050: molecular chaperone TorD family protein [K03533]
  torD (P1P91_03345): molecular chaperone TorD [K03533]
  P1P91_06505: tripartite tricarboxylate transporter permease [K07793]
  P1P91_06515: tripartite tricarboxylate transporter substrate binding protein [K07795]
  dnaA (P1P91_00410): chromosomal replication initiator protein DnaA [K02313]
  P1P91_08725: M15 family metallopeptidase [K08641; EC 3.4.13.22]
  P1P91_02670: NAD-dependent malic enzyme [K00027; EC 1.1.1.38]
  P1P91_09180: histidine kinase [K07673; EC 2.7.13.3]
  narL (P1P91_09185): two-component system response regulator NarL [K07684]
  P1P91_09160: nitrate reductase subunit alpha [K00370; EC 1.7.5.1, 1.7.99.-]
  narH (P1P91_09155): nitrate reductase subunit beta [K00371; EC 1.7.5.1, 1.7.99.-]
  narI (P1P91_09145): respiratory nitrate reductase subunit gamma [K00374; EC 1.7.5.1, 1.7.99.-]
  narJ (P1P91_09150): nitrate reductase molybdenum cofactor assembly chaperone [K00373]
  P1P91_10190: response regulator [K07689]
  csrA (P1P91_11705): carbon storage regulator CsrA [K03563]
  P1P91_03515: [protein-PII] uridylyltransferase [K00990; EC 2.7.7.59]
  glnA (P1P91_02485): glutamate--ammonia ligase [K01915; EC 6.3.1.2]
  P1P91_02900: short-chain fatty acid transporter [K02106]
  P1P91_02895: acetyl-CoA C-acetyltransferase [K00626; EC 2.3.1.9]
  P1P91_14360: ATP-binding protein [K10125; EC 2.7.13.3]
  P1P91_14365: sigma-54 dependent transcriptional regulator [K10126]
  P1P91_06890: RNA polymerase factor sigma-54 [K03092]
  P1P91_08800: pilin [K02650]
  P1P91_01750: TRAP transporter large permease [K11690]
  P1P91_05185: molybdopterin-dependent oxidoreductase [K08357]
  P1P91_05195: 4Fe-4S dicluster domain-containing protein [K08358]
  nrfD (P1P91_05190): polysulfide reductase NrfD [K08359]
  P1P91_08645: ATP-binding protein [K15011; EC 2.7.13.3]
  P1P91_08650: response regulator transcription factor [K15012]
  petA (P1P91_07000): ubiquinol-cytochrome c reductase iron-sulfur subunit [K00411; EC 7.1.1.8]
  P1P91_07005: cytochrome bc complex cytochrome b subunit [K00412]
  P1P91_07010: cytochrome c1 [K00413]
  ccoN (P1P91_12465): cytochrome-c oxidase, cbb3-type subunit I [K00404; EC 7.1.1.9]
  P1P91_06660: cbb3-type cytochrome c oxidase subunit I [K00404; EC 7.1.1.9]
  ccoO (P1P91_12470): cytochrome-c oxidase, cbb3-type subunit II [K00405]
  P1P91_06655: cbb3-type cytochrome c oxidase subunit II [K00405]
  P1P91_12475: cbb3-type cytochrome c oxidase subunit 3 [K00407]
  ccoP (P1P91_12480): cytochrome-c oxidase, cbb3-type subunit III [K00406]
  P1P91_14215: cytochrome ubiquinol oxidase subunit I [K00425; EC 7.1.1.7]
  P1P91_14220: cytochrome d ubiquinol oxidase subunit II [K00426; EC 7.1.1.7]
  P1P91_11340: TolC family outer membrane protein [K12340]
  P1P91_05845: TolC family outer membrane protein [K12340]
  P1P91_15055: polysaccharide export protein [K01991]
  P1P91_15060: low molecular weight phosphotyrosine protein phosphatase [K25307; EC 3.1.3.48]
  P1P91_07200: low molecular weight phosphotyrosine protein phosphatase [K25307; EC 3.1.3.48]
  P1P91_15065: polysaccharide biosynthesis tyrosine autokinase [K16692; EC 2.7.10.3]
